Glycerophospholipid metabolism in Thermobaculum terrenum ATCC BAA-798

Class: Membrane lipid metabolism. Proteins placed by automatic annotation (unreviewed entries).

Member: glycerol-3-phosphate dehydrogenase [NAD(P)(+)] (EC 1.1.1.94); glycerol-3-phosphate dehydrogenase (NAD(+)) (EC 1.1.1.8). Genes: gpsA (Tter_1069, D1CB20)
  sn-glycerol 3-phosphate + NAD(+) = dihydroxyacetone phosphate + NADH + H(+) [RHEA:11092]
  sn-glycerol 3-phosphate + NADP(+) = dihydroxyacetone phosphate + NADPH + H(+) [RHEA:11096]
